Organism: Thellungiella parvula
Source: PlantRegMap
Method: promoter motif matches that lie in conserved elements or pass the FunTFBS conservation filter

Targets with a functional binding site (FunTFBS) (89):
Tp2g06100, Tp1g17730, Tp2g13940, Tp1g30590, Tp1g01340, Tp5g35170, Tp7g11520, Tp1g07820, Tp3g04970, Tp5g02960, Tp2g16080, Tp4g11070, Tp4g13880, Tp7g20280, Tp7g14360, Tp6g17990, Tp5g11130, Tp6g20690, Tp3g05910, Tp6g37650, Tp6g20090, Tp3g13620, Tp1g02770, Tp7g27950, Tp5g27260,
Tp4g13150, Tp7g30200, Tp5g15180, Tp6g25840, Tp3g19170, Tp4g21250, Tp1g16060, Tp5g28380, Tp1g03050, Tp5g29250, Tp6g28120, Tp2g01580, Tp1g15400, Tp2g26500, Tp1g38270, Tp3g32990, Tp1g18190, Tp5g07630, Tp1g14430, Tp1g16450, Tp1g35860, Tp7g25690, Tp6g36160, Tp1g22380, Tp7g17070,
Tp6g05410, Tp6g17320, Tp3g07740, Tp6g01350, Tp5g29260, Tp3g13650, Tp7g16100, Tp6g37660, Tp3g00560, Tp5g04080, Tp1g04680, Tp7g16360, Tp6g34860, Tp7g31350, Tp7g00530, Tp5g04910, Tp3g11340, Tp5g26500, Tp1g03670, Tp5g28650, Tp4g27890, Tp7g31240, Tp5g24190, Tp6g17980, Tp2g20620,
Tp3g01740, Tp7g25960, Tp6g37210, Tp1g07480, Tp2g15140, Tp4g18450, Tp6g40490, Tp5g08290, Tp5g21050, Tp5g06100, Tp4g19940, Tp3g21220, Tp7g28890, Tp7g22830

Targets with a motif in a conserved element (384):
Tp1g00020, Tp1g00090, Tp1g00790, Tp1g01710, Tp1g02850, Tp1g03920, Tp1g04610, Tp1g07360, Tp1g07780, Tp1g08320, Tp1g08330, Tp1g10070, Tp1g10700, Tp1g11030, Tp1g11880, Tp1g12120, Tp1g12390, Tp1g12700, Tp1g13220, Tp1g13360, Tp1g14870, Tp1g16660, Tp1g16900, Tp1g16910, Tp1g18280,
Tp1g19030, Tp1g19140, Tp1g19260, Tp1g19270, Tp1g19280, Tp1g20870, Tp1g21690, Tp1g21790, Tp1g22570, Tp1g23420, Tp1g23640, Tp1g24670, Tp1g26320, Tp1g27100, Tp1g27210, Tp1g27680, Tp1g28240, Tp1g28360, Tp1g28510, Tp1g28550, Tp1g30640, Tp1g34120, Tp1g34200, Tp1g34500, Tp1g35530,
Tp1g36630, Tp1g37070, Tp1g38150, Tp1g38610, Tp1g38760, Tp1g38770, Tp1g39060, Tp1g39070, Tp1g39900, Tp1g41050, Tp1g41460, Tp1g41480, Tp1g41820, Tp1g41840, Tp2g00300, Tp2g02510, Tp2g02780, Tp2g04520, Tp2g05010, Tp2g05090, Tp2g08590, Tp2g10330, Tp2g11240, Tp2g12390, Tp2g12400,
Tp2g12680, Tp2g14490, Tp2g15800, Tp2g16350, Tp2g16770, Tp2g18250, Tp2g19360, Tp2g20720, Tp2g21240, Tp2g22840, Tp2g22980, Tp2g22990, Tp2g25670, Tp2g26860, Tp2g27800, Tp2g28510, Tp2g29150, Tp2g29450, Tp2g30140, Tp2g30400, Tp2g30620, Tp3g00180, Tp3g00410, Tp3g00430, Tp3g00820,
Tp3g01140, Tp3g01270, Tp3g01340, Tp3g01660, Tp3g01770, Tp3g02140, Tp3g02710, Tp3g02720, Tp3g03220, Tp3g03250, Tp3g03290, Tp3g03710, Tp3g04100, Tp3g04880, Tp3g05220, Tp3g05820, Tp3g06480, Tp3g06840, Tp3g07190, Tp3g07800, Tp3g07960, Tp3g08660, Tp3g08960, Tp3g09130, Tp3g09420,
Tp3g10120, Tp3g10440, Tp3g10680, Tp3g11700, Tp3g13460, Tp3g13780, Tp3g15210, Tp3g15510, Tp3g15800, Tp3g16230, Tp3g17280, Tp3g17420, Tp3g17670, Tp3g17680, Tp3g17880, Tp3g18030, Tp3g18060, Tp3g18830, Tp3g19320, Tp3g19740, Tp3g20360, Tp3g21120, Tp3g21420, Tp3g21780, Tp3g22970,
Tp3g23320, Tp3g24070, Tp3g28220, Tp3g28570, Tp3g30660, Tp3g32240, Tp3g33100, Tp3g33550, Tp4g00780, Tp4g01040, Tp4g01640, Tp4g02090, Tp4g02790, Tp4g04310, Tp4g04680, Tp4g05180, Tp4g05980, Tp4g13390, Tp4g13920, Tp4g14020, Tp4g14830, Tp4g15110, Tp4g15890, Tp4g15940, Tp4g15950,
Tp4g17690, Tp4g17910, Tp4g18370, Tp4g18380, Tp4g19560, Tp4g19590, Tp4g20000, Tp4g20140, Tp4g20300, Tp4g20890, Tp4g21150, Tp4g21490, Tp4g21640, Tp4g22300, Tp4g23090, Tp4g23100, Tp4g23870, Tp4g24330, Tp4g24890, Tp4g26240, Tp4g26680, Tp4g27350, Tp4g27550, Tp4g28310, Tp4g29060,
Tp4g29780, Tp5g00030, Tp5g00150, Tp5g00360, Tp5g00420, Tp5g01570, Tp5g02150, Tp5g02280, Tp5g04150, Tp5g04380, Tp5g06080, Tp5g06990, Tp5g07040, Tp5g07550, Tp5g07730, Tp5g08380, Tp5g08470, Tp5g08530, Tp5g09480, Tp5g10140, Tp5g11730, Tp5g11810, Tp5g12670, Tp5g12710, Tp5g12890,
Tp5g12900, Tp5g12980, Tp5g13290, Tp5g13430, Tp5g14300, Tp5g14550, Tp5g14720, Tp5g15650, Tp5g17930, Tp5g24170, Tp5g25060, Tp5g25200, Tp5g26710, Tp5g26790, Tp5g28270, Tp5g28790, Tp5g29140, Tp5g29490, Tp5g29890, Tp5g30510, Tp5g31240, Tp5g31250, Tp5g31290, Tp5g33270, Tp5g33720,
Tp5g33780, Tp5g34250, Tp5g34500, Tp5g35220, Tp5g35460, Tp5g35530, Tp5g35930, Tp5g35980, Tp5g36040, Tp6g01660, Tp6g02410, Tp6g02850, Tp6g03350, Tp6g03920, Tp6g04800, Tp6g07560, Tp6g08030, Tp6g08390, Tp6g08980, Tp6g12400, Tp6g12800, Tp6g13730, Tp6g14600, Tp6g15120, Tp6g16330,
Tp6g16390, Tp6g16870, Tp6g17150, Tp6g17520, Tp6g18520, Tp6g18640, Tp6g18910, Tp6g19030, Tp6g19390, Tp6g19600, Tp6g19710, Tp6g19900, Tp6g19910, Tp6g21960, Tp6g22370, Tp6g22690, Tp6g22800, Tp6g23260, Tp6g23270, Tp6g23520, Tp6g23760, Tp6g24200, Tp6g25040, Tp6g25120, Tp6g25330,
Tp6g25360, Tp6g26560, Tp6g26600, Tp6g26840, Tp6g26850, Tp6g27470, Tp6g27770, Tp6g27940, Tp6g29230, Tp6g29960, Tp6g30460, Tp6g30470, Tp6g31040, Tp6g31350, Tp6g31430, Tp6g31750, Tp6g31760, Tp6g31810, Tp6g31970, Tp6g32590, Tp6g33240, Tp6g33390, Tp6g33940, Tp6g33950, Tp6g33980,
Tp6g35640, Tp6g35720, Tp6g35760, Tp6g37050, Tp6g37320, Tp6g38020, Tp6g38180, Tp6g38810, Tp6g38960, Tp6g39170, Tp6g39720, Tp6g40460, Tp6g40620, Tp6g40800, Tp6g40890, Tp6g40910, Tp7g03540, Tp7g06570, Tp7g10090, Tp7g11500, Tp7g12200, Tp7g12310, Tp7g14760, Tp7g15570, Tp7g16750,
Tp7g17880, Tp7g17900, Tp7g19210, Tp7g19300, Tp7g20200, Tp7g20890, Tp7g22220, Tp7g23580, Tp7g23720, Tp7g24230, Tp7g24700, Tp7g24940, Tp7g28270, Tp7g28720, Tp7g29750, Tp7g30410, Tp7g30820, Tp7g31070, Tp7g32200, Tp7g32410, Tp7g33480, Tp7g33640, Tp7g33700, Tp7g34320, Tp7g35120,
Tp7g35550, Tp7g35690, Tp7g35870, Tp7g35880, Tp7g36160, Tp7g37130, Tp7g37220, Tp7g37450, Tp7g37460

Regulon: Tp4g17960 targets
